Organism: Niveispirillum cyanobacteriorum. Proteins placed by automatic annotation (unreviewed entries).

Sub-pathway: D-alanine from L-alanine
Step 1 of 1: alanine racemase (EC 5.1.1.1). Genes: alr (C0V82_02805, A0A2K9NEQ1)
  L-alanine = D-alanine [RHEA:20249]

Pathway: D-alanine biosynthesis (amino-acid biosynthesis) in Niveispirillum cyanobacteriorum.
